A KEGG organism pathway
Organism: Achromobacter xylosoxidans A8 (Prokaryotes > Bacteria > Betaproteobacteria > Achromobacter)
The steps and any description are KEGG's general ones. This genome's genes are matched to them by orthology.

## Genes
  AXYL_04491: glycosyl transferase, group 1 family protein 8 [K03208]
  wcaF (AXYL_04490): colanic acid biosynthesis acetyltransferase WcaF [K03818; EC 2.3.1.-]
  icaA (AXYL_02332): biofilm PIA synthesis N-glycosyltransferase IcaA [K11936; EC 2.4.1.-]
  AXYL_02331: hypothetical protein [K11937]
  cysE (AXYL_04473): serine O-acetyltransferase [K00640; EC 2.3.1.30]

Name of this pathway: Exopolysaccharide biosynthesis - Achromobacter xylosoxidans A8
KEGG pathway axy00543
Class: Metabolism > Glycan biosynthesis and metabolism

Extracellular polysaccharides or exopolysaccharides (EPS) are diverse macromolecules synthesized by microorganisms and secreted into the surrounding environment. Major parts of biofilms for bacterial communities are formed by exopolysaccharides, such as colonic acid, alginate, Psl polysaccharide, poly-N-acetyl-glucosamine and vibrio polysaccharide. Other examples of EPSs include amylovoran and stewartan in plant-pathogenic bacteria, as well as industrially used xanthan.
